Marveld1
Organism: Mus musculus (translated from human by orthology)
Evidence: text mining, prediction, high-throughput screens or automatic expansion of pathway diagrams; not curated as such by hand
Identifier: Q7TQJ1
Protein name: MARVEL domain-containing protein 1

Text-mined or predicted regulation:
- Transcription factors without a cited paper, each regulates transcription of Marveld1: Cebpa, Ctcf, E2f1, Egr1, Esr1, Hnf4a, Stat1, Tfap2c [PAZAR, DoRothEA confidence D]